Organism: Companilactobacillus ginsenosidimutans. Proteins placed by automatic annotation (unreviewed entries).

Member: fructose-bisphosphatase (EC 3.1.3.11). Genes: fbp (ABM34_10695, A0A0H4QLJ3)
  beta-D-fructose 1,6-bisphosphate + H2O = beta-D-fructose 6-phosphate + phosphate [RHEA:11064]
Member: pyruvate, water dikinase (EC 2.7.9.2). Genes: ABM34_06550 (A0A0H4QFN9)
  pyruvate + ATP + H2O = phosphoenolpyruvate + AMP + phosphate + 2 H(+) [RHEA:11364]
Member: glucose-6-phosphate isomerase (EC 5.3.1.9). Genes: pgi (ABM34_00480, A0A0H4QGN6)
  alpha-D-glucose 6-phosphate = beta-D-fructose 6-phosphate [RHEA:11816]
Member: triose-phosphate isomerase (EC 5.3.1.1). Genes: tpiA (ABM34_12325, A0A0H4QII6)
  D-glyceraldehyde 3-phosphate = dihydroxyacetone phosphate [RHEA:18585]

Pathway: gluconeogenesis (carbohydrate biosynthesis) in Companilactobacillus ginsenosidimutans.
